L-homocysteine biosynthesis in Crypturellus soui

Class: Amino-acid biosynthesis. Proteins placed by automatic annotation (unreviewed entries).

Sub-pathway: L-homocysteine from S-adenosyl-L-homocysteine
Step 1 of 1: adenosylhomocysteinase (EC 3.13.2.1). Genes: Ahcya (CRYSOU_R01032, A0A7K4KFL6), Ahcyl1 (CRYSOU_R03893, A0A7K4KUN6)
  S-adenosyl-L-homocysteine + H2O = L-homocysteine + adenosine [RHEA:21708]
